A KEGG organism pathway
Organism: Leptolyngbya sp. NIES-3755 (Prokaryotes > Bacteria > Cyanobacteriota > Leptolyngbya)
Projected from a reference pathway through KEGG orthologs, so not all of it need apply to this organism.

## Reaction sequence 1
1. Pyruvate + Thiamin diphosphate => 2-(alpha-Hydroxyethyl)thiamine diphosphate. Pyruvate + Thiamin diphosphate <=> 2-(alpha-Hydroxyethyl)thiamine diphosphate + CO2 (R00014, EC 1.2.4.1). Catalysed by pyruvate dehydrogenase E1 component subunit alpha: LEP3755_06140; pyruvate dehydrogenase E1 component subunit beta: LEP3755_49680.
2. 2-(alpha-Hydroxyethyl)thiamine diphosphate + Enzyme N6-(lipoyl)lysine <=> [Dihydrolipoyllysine-residue acetyltransferase] S-acetyldihydrolipoyllysine + Thiamin diphosphate (R03270, EC 1.2.4.1). Catalysed by pyruvate dehydrogenase E1 component subunit alpha: LEP3755_06140; pyruvate dehydrogenase E1 component subunit beta: LEP3755_49680.
3. [Dihydrolipoyllysine-residue acetyltransferase] S-acetyldihydrolipoyllysine => Acetyl-CoA + Enzyme N6-(dihydrolipoyl)lysine. Acetyl-CoA + Enzyme N6-(dihydrolipoyl)lysine <=> CoA + [Dihydrolipoyllysine-residue acetyltransferase] S-acetyldihydrolipoyllysine (R02569, EC 2.3.1.12). Catalysed by pyruvate dehydrogenase E2 component (dihydrolipoyllysine-residue acetyltransferase): LEP3755_47980.
- Alternative to steps 1-3: Pyruvate => Acetyl-CoA. Pyruvate + CoA + NAD+ <=> Acetyl-CoA + CO2 + NADH + H+ (R00209, EC 1.2.1.104). Catalysed by pyruvate dehydrogenase E1 component subunit alpha: LEP3755_06140; pyruvate dehydrogenase E1 component subunit beta: LEP3755_49680; dihydrolipoyl dehydrogenase: LEP3755_57100; pyruvate dehydrogenase E2 component (dihydrolipoyllysine-residue acetyltransferase): LEP3755_47980.
4. Enzyme N6-(dihydrolipoyl)lysine <=> Enzyme N6-(lipoyl)lysine. Enzyme N6-(dihydrolipoyl)lysine + NAD+ <=> Enzyme N6-(lipoyl)lysine + NADH + H+ (R07618, EC 1.8.1.4). Catalysed by dihydrolipoyl dehydrogenase: LEP3755_57100.

## Reaction sequence 2
1. Octanoyl-[acp] => [Lipoyl-carrier protein E2]-N6-octanoyl-L-lysine. Octanoyl-[acp] + Lipoyl-carrier protein E2 <=> [Lipoyl-carrier protein E2]-N6-octanoyl-L-lysine + Acyl-carrier protein (R12427, EC 2.3.1.181). Catalysed by lipoyl(octanoyl) transferase: LEP3755_24230.
2. [Lipoyl-carrier protein E2]-N6-octanoyl-L-lysine => Enzyme N6-(dihydrolipoyl)lysine. [Lipoyl-carrier protein E2]-N6-octanoyl-L-lysine + [Fe-S] cluster scaffold protein carrying a [4Fe-4S]2+ cluster + 2 S-Adenosyl-L-methionine + 2 Reduced [2Fe-2S] ferredoxin + 8 H+ <=> Enzyme N6-(dihydrolipoyl)lysine + [Fe-S] cluster scaffold protein + 2 Hydrogen sulfide + 4 Fe2+ + 2 L-Methionine + 2 5'-Deoxyadenosine + 2 Oxidized [2Fe-2S] ferredoxin (R12423, EC 2.8.1.8). Catalysed by lipoyl synthase: LEP3755_21230, LEP3755_41630.
3. From the substrate of step 1: Octanoyl-[acp] => [Glycine cleavage system H]-N6-octanoyl-L-lysine. Octanoyl-[acp] + Glycine cleavage system H <=> [Glycine cleavage system H]-N6-octanoyl-L-lysine + Acyl-carrier protein (R12428, EC 2.3.1.181). Catalysed by lipoyl(octanoyl) transferase: LEP3755_24230.
4. [Glycine cleavage system H]-N6-octanoyl-L-lysine => Dihydrolipoylprotein. [Glycine cleavage system H]-N6-octanoyl-L-lysine + [Fe-S] cluster scaffold protein carrying a [4Fe-4S]2+ cluster + 2 S-Adenosyl-L-methionine + 2 Reduced [2Fe-2S] ferredoxin + 8 H+ <=> Dihydrolipoylprotein + [Fe-S] cluster scaffold protein + 2 Hydrogen sulfide + 4 Fe2+ + 2 L-Methionine + 2 5'-Deoxyadenosine + 2 Oxidized [2Fe-2S] ferredoxin (R12424, EC 2.8.1.8). Catalysed by lipoyl synthase: LEP3755_21230, LEP3755_41630.

## Reaction sequence 3
1. Glycine + Lipoylprotein <=> [Protein]-S8-aminomethyldihydrolipoyllysine + CO2 (R03425, EC 1.4.4.2). Catalysed by glycine cleavage system P protein (glycine dehydrogenase): LEP3755_12940.
2. [Protein]-S8-aminomethyldihydrolipoyllysine + Tetrahydrofolate <=> Dihydrolipoylprotein + 5,10-Methylenetetrahydrofolate + Ammonia (R04125, EC 2.1.2.10). Catalysed by glycine cleavage system T protein (aminomethyltransferase): LEP3755_12970.
3. Dihydrolipoylprotein <=> Lipoylprotein. Dihydrolipoylprotein + NAD+ <=> Lipoylprotein + NADH + H+ (R03815, EC 1.8.1.4). Catalysed by dihydrolipoyl dehydrogenase: LEP3755_57100.
4. From the substrate of step 2: Glycine + Tetrahydrofolate => Ammonia + 5,10-Methylenetetrahydrofolate. Glycine + Tetrahydrofolate + NAD+ <=> 5,10-Methylenetetrahydrofolate + Ammonia + CO2 + NADH + H+ (R01221, EC 1.4.1.27). Catalysed by glycine cleavage system P protein (glycine dehydrogenase): LEP3755_12940; dihydrolipoyl dehydrogenase: LEP3755_57100; glycine cleavage system T protein (aminomethyltransferase): LEP3755_12970; glycine cleavage system H protein: LEP3755_12960.

## Further reactions
- (R)-Lipoate => Lipoyl-AMP. ATP + (R)-Lipoate <=> Diphosphate + Lipoyl-AMP (R07770, EC 6.3.1.20). Catalysed by lipoate---protein ligase: LEP3755_46140.
- Octanoic acid => [Lipoyl-carrier protein E2]-N6-octanoyl-L-lysine. ATP + Octanoic acid + Lipoyl-carrier protein E2 <=> [Lipoyl-carrier protein E2]-N6-octanoyl-L-lysine + AMP + Diphosphate (R12429, EC 6.3.1.20). Catalysed by lipoate---protein ligase: LEP3755_46140.
- (R)-Lipoate => Lipoylprotein. ATP + (R)-Lipoate + Glycine cleavage system H <=> Lipoylprotein + AMP + Diphosphate (R12433, EC 6.3.1.20). Catalysed by lipoate---protein ligase: LEP3755_46140.
- Dihydrolipoate => Dihydrolipoyl-AMP. ATP + Dihydrolipoate <=> Dihydrolipoyl-AMP + Diphosphate (R12434). Catalysed by lipoate---protein ligase: LEP3755_46140.
- (R)-Lipoate => Enzyme N6-(lipoyl)lysine. ATP + (R)-Lipoate + Lipoyl-carrier protein E2 <=> Enzyme N6-(lipoyl)lysine + AMP + Diphosphate (R12449, EC 6.3.1.20). Catalysed by lipoate---protein ligase: LEP3755_46140.

## Compounds on the reference map, across all species
CO2; Ammonia; Pyruvate; Acetyl-CoA; 2-Oxoglutarate; Glycine; Thiamin diphosphate; Succinyl-CoA; Tetrahydrofolate; 3-Methyl-2-oxobutanoic acid; 5,10-Methylenetetrahydrofolate; 4-Methyl-2-oxopentanoate; 2-Oxoadipate; Glutaryl-CoA; 2-Methylpropanoyl-CoA; (S)-3-Methyl-2-oxopentanoic acid; [Protein]-S8-aminomethyldihydrolipoyllysine; Octanoyl-CoA; Lipoylprotein; Dihydrolipoate; 3-Methylbutanoyl-CoA; Dihydrolipoylprotein; 2-(alpha-Hydroxyethyl)thiamine diphosphate; 3-Carboxy-1-hydroxypropyl-ThPP; Octanoyl-[acp]; [Dihydrolipoyllysine-residue succinyltransferase] S-glutaryldihydrolipoyllysine; Octanoic acid; Enzyme N6-(lipoyl)lysine; Enzyme N6-(dihydrolipoyl)lysine; 3-Methyl-1-hydroxybutyl-ThPP; [Dihydrolipoyllysine-residue (2-methylpropanoyl)transferase] S-(3-methylbutanoyl)dihydrolipoyllysine; 2-Methyl-1-hydroxypropyl-ThPP; [Dihydrolipoyllysine-residue (2-methylpropanoyl)transferase] S-(2-methylpropanoyl)dihydrolipoyllysine; 2-Methyl-1-hydroxybutyl-ThPP; [Dihydrolipoyllysine-residue (2-methylpropanoyl)transferase] S-(2-methylbutanoyl)dihydrolipoyllysine; (S)-2-Methylbutanoyl-CoA; Lipoyl-AMP; (R)-Lipoate; [Dihydrolipoyllysine-residue succinyltransferase] S-succinyldihydrolipoyllysine; [Dihydrolipoyllysine-residue acetyltransferase] S-acetyldihydrolipoyllysine; [Glycine cleavage system H]-N6-octanoyl-L-lysine; [Lipoyl-carrier protein E2]-N6-octanoyl-L-lysine; Dihydrolipoyl-AMP; 4-Carboxy-1-hydroxybutyryl-ThPP

The pathway described above: Lipoic acid metabolism - Leptolyngbya sp. NIES-3755
KEGG pathway len00785
Class: Metabolism > Metabolism of cofactors and vitamins

## Modules complete in this genome
- Glycine cleavage system (M00621)
- Pyruvate oxidation, pyruvate => acetyl-CoA (M00307)
- Lipoic acid biosynthesis, plants and bacteria, octanoyl-ACP => dihydrolipoyl-E2/H (M00881)

## Related pathways
- Citrate cycle (TCA cycle); Fatty acid biosynthesis; Glycine, serine and threonine metabolism; Valine, leucine and isoleucine degradation; Lysine degradation; Pyruvate metabolism
